Photosynthesis > photophosphorylation > photosystem II > LHC-II complex > component LHCq
Zostera marina, MapMan bin assignment (PLAZA 5.0)

Identifier: 1.1.1.1.5
Parent bin: Photosynthesis > photophosphorylation > photosystem II > LHC-II complex

Genes assigned to this bin (1):
- Zosma05g18910
